Pathway: Oxidative phosphorylation - Actinobacillus equuli subsp. equuli
KEGG pathway aeu00190
Organism: Actinobacillus equuli subsp. equuli (Prokaryotes > Bacteria > other Gammaproteobacteria > Actinobacillus)
Genes are placed on KEGG's reference pathway by orthology. The organism may not use every step.
Class: Metabolism > Energy metabolism

Reactions
- Succinate + Quinone => Fumarate + Hydroquinone. Quinone + Succinate <=> Hydroquinone + Fumarate (R02164, EC 1.3.5.1). Catalysed by succinate dehydrogenase flavoprotein subunit: ACEE_10515; succinate dehydrogenase iron-sulfur subunit: ACEE_10520; succinate dehydrogenase subunit C: ACEE_10525; succinate dehydrogenase subunit D: ACEE_10530.

Other genes on the map
- ACEE_00345: NADH dehydrogenase [K03885; EC 1.6.5.9]
- ACEE_05810: cytochrome d terminal oxidase subunit 1 [K00425; EC 7.1.1.7]
- ACEE_05805: cytochrome d ubiquinol oxidase subunit 2 [K00426; EC 7.1.1.7]
- ACEE_09635: ATP F0F1 synthase subunit alpha [K02111; EC 7.1.2.2, 7.2.2.1]
- ACEE_09625: ATP synthase F0F1 subunit beta [K02112; EC 7.1.2.2, 7.2.2.1]
- ACEE_09630: ATP F0F1 synthase subunit gamma [K02115]
- ACEE_09640: ATP F0F1 synthase subunit delta [K02113]
- ACEE_09620: ATP synthase F0F1 subunit epsilon [K02114]
- ACEE_09655: ATP synthase F0F1 subunit A [K02108]
- ACEE_09645: ATP synthase subunit B [K02109]
- ACEE_09650: ATP synthase subunit C [K02110]
- ACEE_06955: inorganic pyrophosphatase [K01507; EC 3.6.1.1]

Modules complete in this genome
- Fumarate reductase, prokaryotes (M00150)
- F-type ATPase, prokaryotes and chloroplasts (M00157)
